Organism: Halomonas caseinilytica. Proteins placed by automatic annotation (unreviewed entries).

Sub-pathway: CoA from (R)-pantothenate
Step 1 of 5: pantothenate kinase (EC 2.7.1.33). Genes: coaX (SAMN05192556_111113, A0A1M6ZXE1)
  (R)-pantothenate + ATP = (R)-4'-phosphopantothenate + ADP + H(+) [RHEA:16373]
Step 3 of 5: phosphopantothenoylcysteine decarboxylase (EC 4.1.1.36); phosphopantothenate--cysteine ligase (CTP) (EC 6.3.2.5). Genes: coaBC (SAMN05192556_102102, A0A1M6QR38)
  N-[(R)-4-phosphopantothenoyl]-L-cysteine + H(+) = (R)-4'-phosphopantetheine + CO2 [RHEA:16793]
  (R)-4'-phosphopantothenate + L-cysteine + CTP = N-[(R)-4-phosphopantothenoyl]-L-cysteine + CMP + diphosphate + H(+) [RHEA:19397]
Step 4 of 5: pantetheine-phosphate adenylyltransferase (EC 2.7.7.3). Genes: coaD (SAMN05192556_10961, A0A1M6YQ07)
  (R)-4'-phosphopantetheine + ATP + H(+) = 3'-dephospho-CoA + diphosphate [RHEA:19801]
Step 5 of 5: dephospho-CoA kinase (EC 2.7.1.24). Genes: coaE (SAMN05192556_101740, A0A1M6PHQ1)
  3'-dephospho-CoA + ATP = ADP + CoA + H(+) [RHEA:18245]

Pathway: coenzyme A biosynthesis (cofactor biosynthesis) in Halomonas caseinilytica.
